Propanoate metabolism - Brevibacillus brevis
KEGG pathway bbe00640
Organism: Brevibacillus brevis (Prokaryotes > Bacteria > Bacilli > Brevibacillus)
The steps and any description are KEGG's general ones. This genome's genes are matched to them by orthology.
Class: Metabolism > Carbohydrate metabolism

Propanoyl-CoA metabolism, propanoyl-CoA => succinyl-CoA (module M00741, partly present):
1) Propanoyl-CoA => (S)-Methylmalonyl-CoA. ATP + Propanoyl-CoA + HCO3- <=> ADP + Orthophosphate + (S)-Methylmalonyl-CoA (R01859, EC 6.4.1.3). Catalysed by propionyl-CoA carboxylase beta subunit: yqjD (BBR47_26900).
2) (S)-Methylmalonyl-CoA <=> (R)-Methylmalonyl-CoA. (R)-Methylmalonyl-CoA <=> (S)-Methylmalonyl-CoA (R02765, EC 5.1.99.1). Catalysed by methylmalonyl-CoA/ethylmalonyl-CoA epimerase: BBR47_23730.
3) (R)-Methylmalonyl-CoA <=> Succinyl-CoA (R00833, EC 5.4.99.2). Catalysed by methylmalonyl-CoA mutase: BBR47_26870, BBR47_26880.

Further reactions:
Propanoyl-CoA <=> Propenoyl-CoA. Electron-transferring flavoprotein + Propanoyl-CoA <=> Reduced electron-transferring flavoprotein + Propenoyl-CoA (R04432, EC 1.3.8.1). Catalysed by butyryl-CoA dehydrogenase: acdA (BBR47_54960).
Propenoyl-CoA <=> 3-Hydroxypropionyl-CoA. 3-Hydroxypropionyl-CoA <=> Propenoyl-CoA + H2O (R03045, EC 4.2.1.17). Catalysed by enoyl-CoA hydratase: paaF (BBR47_50020).
3-Oxopropanoate => Acetyl-CoA. 3-Oxopropanoate + CoA + NAD+ <=> Acetyl-CoA + CO2 + NADH + H+ (R00705, EC 1.2.1.18, 1.2.1.27). Catalysed by malonate-semialdehyde dehydrogenase (acetylating) / methylmalonate-semialdehyde dehydrogenase: mmsA (BBR47_32460).
3-Oxopropanoate => Acetyl-CoA. 3-Oxopropanoate + CoA + NADP+ <=> Acetyl-CoA + CO2 + NADPH + H+ (R00706, EC 1.2.1.18). Catalysed by malonate-semialdehyde dehydrogenase (acetylating) / methylmalonate-semialdehyde dehydrogenase: mmsA.
Oxaloacetate + Propanoyl-CoA <=> 2-Methylcitrate. 2-Methylcitrate + CoA <=> Propanoyl-CoA + Oxaloacetate + H2O (R00931, EC 2.3.3.5). Catalysed by 2-methylcitrate synthase: citZ (BBR47_13890).
(Z)-But-2-ene-1,2,3-tricarboxylate <=> (2S,3R)-3-Hydroxybutane-1,2,3-tricarboxylate. (2S,3R)-3-Hydroxybutane-1,2,3-tricarboxylate <=> (Z)-But-2-ene-1,2,3-tricarboxylate + H2O (R04425, EC 4.2.1.99). Catalysed by aconitate hydratase A / 2-methylisocitrate dehydratase: acoN (BBR47_41960).
(2S,3R)-3-Hydroxybutane-1,2,3-tricarboxylate <=> Succinate. (2S,3R)-3-Hydroxybutane-1,2,3-tricarboxylate <=> Pyruvate + Succinate (R00409, EC 4.1.3.30). Catalysed by isocitrate/methylisocitrate lyase: aceA (BBR47_00200).
Propanoyl-CoA <=> Propionyladenylate. Propionyladenylate + CoA <=> AMP + Propanoyl-CoA (R00926, EC 6.2.1.1). Catalysed by acetyl-CoA synthetase: acsA (BBR47_21120), BBR47_25890.
Propionyladenylate <=> Propanoate. ATP + Propanoate <=> Diphosphate + Propionyladenylate (R01354, EC 6.2.1.1). Catalysed by acetyl-CoA synthetase: acsA, BBR47_25890.
Propanoyl phosphate <=> Propanoyl-CoA. Propanoyl-CoA + Orthophosphate <=> Propanoyl phosphate + CoA (R00921, EC 2.3.1.8). Catalysed by putative phosphotransacetylase: BBR47_56230.
Thiamin diphosphate + 2-Oxobutanoate => 2-(alpha-Hydroxypropyl)thiamine diphosphate. 2-Oxobutanoate + Thiamin diphosphate <=> 2-(alpha-Hydroxypropyl)thiamine diphosphate + CO2 (R10996, EC 1.2.4.4). Catalysed by 2-oxoisovalerate dehydrogenase E1 component subunit alpha: bkdA1 (BBR47_23690), BBR47_27560; 2-oxoisovalerate dehydrogenase E1 component subunit beta: bkdA2 (BBR47_23700), BBR47_27570.
2-(alpha-Hydroxypropyl)thiamine diphosphate + Enzyme N6-(lipoyl)lysine <=> Enzyme N6-(S-propyldihydrolipoyl)lysine + Thiamin diphosphate (R10997, EC 1.2.4.4). Catalysed by 2-oxoisovalerate dehydrogenase E1 component subunit alpha: bkdA1, BBR47_27560; 2-oxoisovalerate dehydrogenase E1 component subunit beta: bkdA2, BBR47_27570.
Enzyme N6-(S-propyldihydrolipoyl)lysine => Enzyme N6-(dihydrolipoyl)lysine + Propanoyl-CoA. Propanoyl-CoA + Enzyme N6-(dihydrolipoyl)lysine <=> CoA + Enzyme N6-(S-propyldihydrolipoyl)lysine (R10998, EC 2.3.1.168). Catalysed by 2-oxoisovalerate dehydrogenase E2 component (dihydrolipoyl transacylase): bkdB (BBR47_23710), BBR47_27580.
Enzyme N6-(dihydrolipoyl)lysine => Enzyme N6-(lipoyl)lysine. Enzyme N6-(dihydrolipoyl)lysine + NAD+ <=> Enzyme N6-(lipoyl)lysine + NADH + H+ (R07618, EC 1.8.1.4). Catalysed by dihydrolipoyl dehydrogenase: lpd (BBR47_23680), BBR47_27590, BBR47_30010, pdhD (BBR47_32950), acoL (BBR47_51550).
Propanoate <=> Propanoyl phosphate. ATP + Propanoate <=> ADP + Propanoyl phosphate (R01353, EC 2.7.2.1). Catalysed by acetate kinase: ackA (BBR47_49500).
beta-Alanine <=> 3-Oxopropanoate. beta-Alanine + 2-Oxoglutarate <=> 3-Oxopropanoate + L-Glutamate (R00908, EC 2.6.1.19). Catalysed by 4-aminobutyrate aminotransferase / (S)-3-amino-2-methylpropionate transaminase / 5-aminovalerate transaminase: gabT (BBR47_57540).
Acetyl-CoA => Malonyl-CoA. ATP + Acetyl-CoA + HCO3- <=> ADP + Orthophosphate + Malonyl-CoA (R00742, EC 6.4.1.2). Catalysed by acetyl-CoA carboxylase, biotin carboxylase subunit: accC (BBR47_23310), BBR47_26920, yngH (BBR47_38590); acetyl-CoA carboxylase carboxyl transferase subunit alpha: accA (BBR47_13820), BBR47_31840; acetyl-CoA carboxylase carboxyl transferase subunit beta: accD (BBR47_13810); acetyl-CoA carboxylase biotin carboxyl carrier protein: accB (BBR47_23300), BBR47_26860, BBR47_26910, BBR47_38580.
(S)-Methylmalonate semialdehyde => Propanoyl-CoA. (S)-Methylmalonate semialdehyde + CoA + NAD+ <=> Propanoyl-CoA + CO2 + NADH + H+ (R00935, EC 1.2.1.27). Catalysed by malonate-semialdehyde dehydrogenase (acetylating) / methylmalonate-semialdehyde dehydrogenase: mmsA.
Succinate <=> Succinyl-CoA. ATP + Succinate + CoA <=> ADP + Orthophosphate + Succinyl-CoA (R00405, EC 6.2.1.5). Catalysed by succinyl-CoA synthetase alpha subunit: sucD (BBR47_34940); succinyl-CoA synthetase beta subunit: sucC (BBR47_34950).
Glycerone phosphate => Methylglyoxal. Glycerone phosphate <=> Methylglyoxal + Orthophosphate (R01016, EC 4.2.3.3). Catalysed by methylglyoxal synthase: mgsA (BBR47_24970).
(S)-Lactaldehyde <=> Methylglyoxal. (S)-Lactaldehyde + NADP+ <=> Methylglyoxal + NADPH + H+ (R02260, EC 1.1.1.283). Catalysed by methylglyoxal/glyoxal reductase: BBR47_42050, BBR47_45760.
